AGORA2 Auritidibacter ignavus IMMIB L 1656: Inositol phosphate metabolism
Organism: Auritidibacter ignavus IMMIB L 1656
4 reactions and 2 genes.

1. Myo-inositol-1-phosphate isomerase (MI1PI), EC 5.5.1.4
   1D-myo-inositol 1-phosphate(2-) <=> D-Glucose 6-phosphate  (cytosol)
   Genes: Auritidibacter_ignavus_IMMIB_L_1656__.RAST.CDS.2176
   MetaNetX MNXR69445

2. Myo-Inositol 1-Phosphatase (MI1PP), EC 3.1.3.25
   H2O + 1D-myo-inositol 1-phosphate(2-) => myo-inositol + phosphate  (cytosol)
   Genes: Auritidibacter_ignavus_IMMIB_L_1656__.RAST.CDS.1693
   Rhea 27673; KEGG R01185; MetaNetX MNXR101570

3. Myo-Inositol 3-Phosphatase (MI3PP), EC 3.1.3.25
   H2O + 1D-myo-inositol 3-phosphate(2-) => myo-inositol + phosphate  (cytosol)
   Genes: Auritidibacter_ignavus_IMMIB_L_1656__.RAST.CDS.1693
   Rhea 30742; KEGG R01187; MetaNetX MNXR101574

4. Myo-Inositol 4-Phosphatase (MI4PP), EC 3.1.3.25
   H2O + 1D-myo-inositol 4-phosphate(2-) => myo-inositol + phosphate  (cytosol)
   Genes: Auritidibacter_ignavus_IMMIB_L_1656__.RAST.CDS.1693
   Rhea 30738; KEGG R01186; MetaNetX MNXR101579